L-tryptophan biosynthesis in Geodermatophilus aquaeductus

Class: Amino-acid biosynthesis. Proteins placed by automatic annotation (unreviewed entries).

Sub-pathway: L-tryptophan from chorismate
Step 1 of 5: anthranilate synthase (EC 4.1.3.27). Genes: trpE (SAMN06273567_103187, A0A521DIT8)
  chorismate + L-glutamine = anthranilate + pyruvate + L-glutamate + H(+) [RHEA:21732]
Step 2 of 5: anthranilate phosphoribosyltransferase (EC 2.4.2.18). Genes: trpD (SAMN06273567_103307, A0A521DLB9)
  N-(5-phospho-beta-D-ribosyl)anthranilate + diphosphate = 5-phospho-alpha-D-ribose 1-diphosphate + anthranilate [RHEA:11768]
Step 4 of 5: indole-3-glycerol-phosphate synthase (EC 4.1.1.48). Genes: trpC (SAMN06273567_103185, A0A521DIS0)
  1-(2-carboxyphenylamino)-1-deoxy-D-ribulose 5-phosphate + H(+) = (1S,2R)-1-C-(indol-3-yl)glycerol 3-phosphate + CO2 + H2O [RHEA:23476]
Step 5 of 5: tryptophan synthase (EC 4.2.1.20). Genes: trpA (SAMN06273567_103183, A0A521DI11), trpB (SAMN06273567_103184, A0A521DI22)
  (1S,2R)-1-C-(indol-3-yl)glycerol 3-phosphate + L-serine = D-glyceraldehyde 3-phosphate + L-tryptophan + H2O [RHEA:10532]
